EMBL GEMs Chryseobacterium halperniae LMG 24401: Methylglyoxal Metabolism
Organism: Chryseobacterium halperniae LMG 24401
4 reactions and 5 genes.
The model file names no subsystems; reactions are grouped by the subsystem or pathway that their identifiers have in BiGG, VMH, KEGG or MetaCyc, so a group may be only a fragment of its pathway.

1. Methylglyoxal synthase (MGSA), EC 4.2.3.3
   Dihydroxyacetone phosphate -> Methylglyoxal + Phosphate  (cytosol)
   Genes: WP_034975155.1 (can also be spontaneous)

2. Aldose reductase (methylglyoxal) (ALR2), EC 1.1.1.-
   H+ + Methylglyoxal + NADPH -> Acetol + NADP+  (cytosol)
   Genes: WP_034978839.1

3. Lactoylglutathione lyase (LGTHL), EC 4.4.1.5
   Reduced glutathione + Methylglyoxal -> (R)-S-Lactoylglutathione  (cytosol)
   Genes: WP_034977437.1

4. Hydroxyacylglutathione hydrolase (GLYOX), EC 3.1.2.6
   H2O + (R)-S-Lactoylglutathione -> Reduced glutathione + H+ + D-Lactate  (cytosol)
   Genes: WP_034973370.1 or WP_034973543.1